Serotonin biosynthesis in Hirundo rustica rustica

Class: Aromatic compound metabolism. Proteins placed by automatic annotation (unreviewed entries).

Sub-pathway: serotonin from L-tryptophan
Step 1 of 2: tryptophan 5-monooxygenase (EC 1.14.16.4). Genes: DUI87_09800 (A0A3M0KGC6)
  (6R)-L-erythro-5,6,7,8-tetrahydrobiopterin + L-tryptophan + O2 = 5-hydroxy-L-tryptophan + (4aS,6R)-4a-hydroxy-L-erythro-5,6,7,8-tetrahydrobiopterin [RHEA:16709]
